Threonine and Lysine Metabolism in Gracilibacillus boraciitolerans JCM 21714
Subsystem of EMBL GEMs Gracilibacillus boraciitolerans JCM 21714, a genome-scale metabolic model of Gracilibacillus boraciitolerans JCM 21714. It holds 12 reactions and 9 genes.
The model file names no subsystems; reactions are grouped by the subsystem or pathway that their identifiers have in BiGG, VMH, KEGG or MetaCyc, so a group may be only a fragment of its pathway.

1. Aspartate kinase, EC 2.7.2.4
   L-Aspartate + ATP <-> 4-Phospho-L-aspartate + ADP  (cytosol)

2. Aspartate-semialdehyde dehydrogenase, EC 1.2.1.11
   L-Aspartate 4-semialdehyde + Nicotinamide adenine dinucleotide phosphate + Phosphate <-> 4-Phospho-L-aspartate + H+ + Nicotinamide adenine dinucleotide phosphate - reduced  (cytosol)
   Genes: WP_035721327.1

3. Homoserine dehydrogenase (NADPH), EC 1.1.1.3
   L-Homoserine + Nicotinamide adenine dinucleotide phosphate <-> L-Aspartate 4-semialdehyde + H+ + Nicotinamide adenine dinucleotide phosphate - reduced  (cytosol)
   Genes: WP_035724488.1

4. Dihydrodipicolinate synthase
   L-Aspartate 4-semialdehyde + Pyruvate -> 2,3-Dihydrodipicolinate + H+ + 2 H2O  (cytosol)
   Genes: WP_035721817.1

5. Homoserine kinase, EC 2.7.1.39
   ATP + L-Homoserine -> ADP + H+ + O-Phospho-L-homoserine  (cytosol)
   Genes: WP_035724494.1

6. Threonine synthase, EC 4.2.3.1
   H2O + O-Phospho-L-homoserine -> Phosphate + L-Threonine  (cytosol)
   Genes: WP_035724491.1

7. Succinyl-diaminopimelate desuccinylase, EC 3.5.1.18
   H2O + N-Succinyl-LL-2,6-diaminoheptanedioate -> LL-2,6-Diaminoheptanedioate + Succinate  (cytosol)
   Genes: WP_035720979.1

8. Diaminopimelate epimerase, EC 5.1.1.7
   LL-2,6-Diaminoheptanedioate <-> Meso-2,6-Diaminoheptanedioate  (cytosol)
   Genes: WP_035724502.1

9. Diaminopimelate decarboxylase, EC 4.1.1.20
   Meso-2,6-Diaminoheptanedioate + H+ -> CO2 + L-Lysine  (cytosol)
   Genes: WP_052000314.1

10. Lysine decarboxylase, EC 4.1.1.18
   H+ + L-Lysine -> 1,5-Diaminopentane + CO2  (cytosol)
   Genes: WP_035724709.1

11. Succinyldiaminopimelate transaminase, EC 2.6.1.17
   2-Oxoglutarate + N-Succinyl-LL-2,6-diaminoheptanedioate <-> L-Glutamate + N-Succinyl-2-L-amino-6-oxoheptanedioate  (cytosol)

12. Tetrahydrodipicolinate succinylase, EC 2.3.1.117
   H2O + Succinyl-CoA + 2,3,4,5-Tetrahydrodipicolinate -> Coenzyme A + N-Succinyl-2-L-amino-6-oxoheptanedioate  (cytosol)